2-deoxy-D-ribose 1-phosphate degradation in Enemella evansiae

Class: Carbohydrate degradation. Proteins placed by automatic annotation (unreviewed entries).

Sub-pathway: D-glyceraldehyde 3-phosphate and acetaldehyde from 2-deoxy-alpha-D-ribose 1-phosphate
Step 2 of 2: deoxyribose-phosphate aldolase (EC 4.1.2.4). Genes: deoC (CGZ94_02170, A0A255GTB2)
  2-deoxy-D-ribose 5-phosphate = D-glyceraldehyde 3-phosphate + acetaldehyde [RHEA:12821]
